L-arginine biosynthesis in Arthrobacter nitrophenolicus

Class: Amino-acid biosynthesis. Proteins placed by automatic annotation (unreviewed entries).

Sub-pathway: L-arginine from L-ornithine and carbamoyl phosphate
Step 2 of 3: argininosuccinate synthase (EC 6.3.4.5). Genes: argG (E2R57_13235, L8TM25)
  L-citrulline + L-aspartate + ATP = 2-(N(omega)-L-arginino)succinate + AMP + diphosphate + H(+) [RHEA:10932]
Step 3 of 3: argininosuccinate lyase (EC 4.3.2.1). Genes: argH (G205_21574, L8TMQ0)
  2-(N(omega)-L-arginino)succinate = fumarate + L-arginine [RHEA:24020]

Sub-pathway: N(2)-acetyl-L-ornithine from L-glutamate
Step 2 of 4: acetylglutamate kinase (EC 2.7.2.8). Genes: argB (E2R57_13255, L8TJN1)
  N-acetyl-L-glutamate + ATP = N-acetyl-L-glutamyl 5-phosphate + ADP [RHEA:14629]
Step 3 of 4: N-acetyl-gamma-glutamyl-phosphate reductase (EC 1.2.1.38). Genes: argC (G205_21529, L8TMP4)
  N-acetyl-L-glutamate 5-semialdehyde + phosphate + NADP(+) = N-acetyl-L-glutamyl 5-phosphate + NADPH + H(+) [RHEA:21588]
Step 4 of 4: acetylornithine transaminase (EC 2.6.1.11). Genes: argD (G205_21549, L8THW5)
  N(2)-acetyl-L-ornithine + 2-oxoglutarate = N-acetyl-L-glutamate 5-semialdehyde + L-glutamate [RHEA:18049]

Not placed at a step:
Other members. Genes: argR (E2R57_13240, L8TNS5)
